A KEGG organism pathway
Organism: Limimaricola variabilis (Prokaryotes > Bacteria > Alphaproteobacteria > Limimaricola)
The steps and any description are KEGG's general ones. This genome's genes are matched to them by orthology.

Reactions:
* L-Aspartate => 4-Phospho-L-aspartate. ATP + L-Aspartate <=> ADP + 4-Phospho-L-aspartate (R00480, EC 2.7.2.4). Catalysed by aspartate kinase: T8T21_06965.
* Sulfate => Adenylyl sulfate. ATP + Sulfate <=> Diphosphate + Adenylyl sulfate (R00529, EC 2.7.7.4). Catalysed by sulfate adenylyltransferase: T8T21_14385.
* Pyruvate + L-Aspartate 4-semialdehyde => (2S,4S)-4-Hydroxy-2,3,4,5-tetrahydrodipicolinate. L-Aspartate 4-semialdehyde + Pyruvate <=> (2S,4S)-4-Hydroxy-2,3,4,5-tetrahydrodipicolinate + H2O (R10147, EC 4.3.3.7). Catalysed by 4-hydroxy-tetrahydrodipicolinate synthase: T8T21_09915, dapA (T8T21_10250), T8T21_01370, T8T21_04985.
* (2S,4S)-4-Hydroxy-2,3,4,5-tetrahydrodipicolinate => 2,3,4,5-Tetrahydrodipicolinate. 2,3,4,5-Tetrahydrodipicolinate + NAD+ + H2O <=> (2S,4S)-4-Hydroxy-2,3,4,5-tetrahydrodipicolinate + NADH + H+ (R04198, EC 1.17.1.8). Catalysed by 4-hydroxy-tetrahydrodipicolinate reductase: dapB (T8T21_11990).
* (2S,4S)-4-Hydroxy-2,3,4,5-tetrahydrodipicolinate => 2,3,4,5-Tetrahydrodipicolinate. 2,3,4,5-Tetrahydrodipicolinate + NADP+ + H2O <=> (2S,4S)-4-Hydroxy-2,3,4,5-tetrahydrodipicolinate + NADPH + H+ (R04199, EC 1.17.1.8). Catalysed by 4-hydroxy-tetrahydrodipicolinate reductase: dapB.

Other genes on the map:
* T8T21_11500: aspartate-semialdehyde dehydrogenase [K00133; EC 1.2.1.11]

The pathway described above: Monobactam biosynthesis - Limimaricola variabilis
KEGG pathway lvr00261
Class: Metabolism > Biosynthesis of other secondary metabolites
